Organism: Rhodococcus oxybenzonivorans. Proteins placed by automatic annotation (unreviewed entries).

Member: phosphoenolpyruvate guanylyltransferase (EC 2.7.7.105). Genes: fbiD (CBI38_18260, A0A2S2BX42)
  phosphoenolpyruvate + GTP + H(+) = enolpyruvoyl-2-diphospho-5'-guanosine + diphosphate [RHEA:30519]

Pathway: coenzyme F420 biosynthesis (cofactor biosynthesis) in Rhodococcus oxybenzonivorans.
